Organism: Lonicera japonica
Source: MapMan bin assignment (PLAZA 5.0)

Subgroup 1 (2):
Lj2A393T38, Lj9A608G28

Subgroup 2 (4):
Lj1A784T44, Lj1A784T45, Lj5C214T14, Lj7A608G49

Subgroup 3 (4):
Lj4A59G47, Lj4A150T38, Lj9A539T90, Lj5C27G11

Subgroup 4 (1):
Lj5A251T70

MapMan bin: Lipid metabolism > lipid degradation > triacylglycerol lipase activities > diacyl-/triacylglycerol lipase activities
Identifier: 5.7.1.2
Parent bin: Lipid metabolism > lipid degradation > triacylglycerol lipase activities
Child terms with annotated genes: Lipid metabolism > lipid degradation > triacylglycerol lipase activities > diacyl-/triacylglycerol lipase activities > lipase (Patatin/SDP) (2); Lipid metabolism > lipid degradation > triacylglycerol lipase activities > diacyl-/triacylglycerol lipase activities > lipase (LIP) (4); Lipid metabolism > lipid degradation > triacylglycerol lipase activities > diacyl-/triacylglycerol lipase activities > lipase (OBL) (4); Lipid metabolism > lipid degradation > triacylglycerol lipase activities > diacyl-/triacylglycerol lipase activities > lipase (ATGL) (1)
